Regulon: LOC106296903 targets
Species: Brassica oleracea
Database: PlantRegMap
Product: trihelix transcription factor ASIL2
Method: promoter motif matches that lie in conserved elements or pass the FunTFBS conservation filter

Targets with a functional binding site (FunTFBS) (386):
LOC106316815, LOC106298573, LOC106318017, LOC106314238, LOC106312568, LOC106340249, LOC106292507, LOC106315868, TRNAF-GAA, LOC106307856, LOC106300130, LOC106339593, LOC106339762, LOC106308303, LOC106343109, LOC106327470, LOC106331509, LOC106343869, LOC106339969, LOC106307306, LOC106327341, LOC106319303, LOC106337376, LOC106328810, LOC106337354,
LOC106314893, LOC106309792, LOC106311696, LOC106303301, LOC106309491, LOC106342930, LOC106336648, LOC106318260, LOC106338758, LOC106302337, LOC106331491, LOC106295638, LOC106335309, LOC106304141, LOC106317624, LOC106320686, LOC106293119, LOC106332814, LOC106308076, LOC106327923, LOC106314552, LOC106305977, LOC106313424, LOC106311691, LOC106312702,
LOC106292682, LOC106319267, LOC106309496, LOC106329211, LOC106317924, LOC106293567, LOC106337054, LOC106306604, LOC106311936, LOC106324210, LOC106318479, LOC106299716, LOC106324216, LOC106342054, LOC106319697, TRNAP-UGG, LOC106296602, LOC106299321, LOC106312933, LOC106298296, LOC106318977, LOC106318325, LOC106307901, LOC106303103, LOC106323974,
LOC106335046, LOC106310109, LOC106322693, LOC106295382, LOC106305864, LOC106305224, LOC106313344, LOC106331631, LOC106300096, LOC106316378, LOC106303748, LOC106332752, LOC106323413, LOC106298163, LOC106343961, LOC106321246, LOC106334902, LOC106327228, LOC106342132, LOC106315522, LOC106298645, LOC106309820, LOC106315821, LOC106307850, LOC106334598,
LOC106335730, LOC106331702, LOC106319423, LOC106321545, LOC106310667, LOC106336394, LOC106305110, LOC106294768, LOC106339678, LOC106340460, LOC106331636, LOC106312105, LOC106306836, LOC106333863, LOC106337872, LOC106299746, LOC106319137, LOC106336232, LOC106311706, LOC106331792, LOC106331358, LOC106304272, LOC106333540, LOC106328194, LOC106303700,
LOC106316459, LOC106318787, LOC106293461, LOC106312663, LOC106334601, LOC106306026, LOC106309304, LOC106307105, LOC106305957, LOC106313004, LOC106323943, LOC106324722, trnH, LOC106309669, LOC106326842, LOC106343657, LOC106292376, LOC106314372, LOC106300150, LOC106301467, LOC106313444, LOC106311662, LOC106298068, LOC106296420, LOC106329360,
LOC106307525, LOC106296822, LOC106294304, LOC106323975, LOC106296381, LOC106294807, LOC106303637, LOC106324882, LOC106294948, LOC106304247, LOC106327604, LOC106295142, LOC106336048, LOC106315442, LOC106309644, LOC106336202, LOC106298459, LOC106294755, LOC106305351, LOC106342110, LOC106301983, LOC106299777, LOC106296580, LOC106304077, LOC106318044,
LOC106304511, LOC106325236, LOC106343122, LOC106305724, LOC106336171, LOC106336251, LOC106308155, LOC106340568, LOC106309465, LOC106301868, LOC106294104, LOC106296288, LOC106310250, LOC106332409, LOC106325321, LOC106298405, LOC106299938, LOC106295025, LOC106337338, LOC106320160, LOC106311722, LOC106296777, LOC106303409, LOC106294745, LOC106317869,
LOC106292966, LOC106319038, LOC106333385, LOC106299931, LOC106311756, LOC106296295, LOC106337378, TRNAS-GCU, LOC106336047, LOC106337690, LOC106292586, LOC106333639, LOC106307479, LOC106339346, LOC106323164, LOC106344393, LOC106338805, LOC106320154, LOC106344572, TRNAV-AAC, LOC106315716, LOC106293887, LOC106304042, LOC106331369, LOC106327462,
LOC106333527, LOC106324622, LOC106326509, LOC106295381, LOC106308818, LOC106307337, LOC106335625, LOC106336904, LOC106306143, LOC106341678, trnS, orf113b, LOC106313537, LOC106336206, LOC106327049, LOC106330187, LOC106311091, LOC106298774, LOC106315547, LOC106331839, LOC106327109, LOC106335939, LOC106312988, LOC106311597, LOC106294936,
LOC106334875, LOC106340730, LOC106327327, LOC106311364, TRNAK-UUU, LOC106325680, LOC106319258, LOC106306091, LOC106308082, LOC106322746, LOC106317763, LOC106344053, LOC106337128, LOC106319448, LOC106324659, LOC106315775, LOC106339652, TRNAQ-CUG, LOC106339894, LOC106337220, LOC106334684, LOC106330188, LOC106335760, LOC106339967, LOC106342112,
LOC106332412, LOC106336720, LOC106304360, LOC106313538, LOC106315066, LOC106341969, LOC106312566, LOC106330868, LOC106304946, LOC106335228, LOC106334379, LOC106296186, LOC106319054, LOC106305837, LOC106309562, LOC106325403, LOC106301113, LOC106342378, LOC106329427, LOC106318776, LOC106294806, LOC106333141, LOC106334685, LOC106292675, LOC106322920,
LOC106327209, LOC106343034, LOC106327548, LOC106299575, LOC106293871, LOC106295622, LOC106306385, LOC106296471, LOC106293153, LOC106317923, LOC106293327, LOC106306675, LOC106331024, LOC106298628, LOC106292820, LOC106307948, LOC106320372, LOC106332755, LOC106301903, LOC106343937, LOC106338134, LOC106334140, LOC106312611, LOC106332037, LOC106318819,
trnI, LOC106302412, LOC106315946, LOC106318860, LOC106304895, LOC106305723, LOC106304041, LOC106321224, TRNAL-CAA, LOC106334841, LOC106331879, LOC106331922, LOC106319024, LOC106341156, LOC106306410, LOC106317175, LOC106302021, LOC106343616, LOC106328031, LOC106303654, LOC106294479, LOC106330974, TRNAT-CGU, LOC106302017, LOC106326166,
LOC106295688, LOC106309908, LOC106309608, LOC106304266, LOC106322525, LOC106333563, LOC106342985, LOC106316954, LOC106333613, LOC106333154, TRNAD-GUC, LOC106334126, LOC106313648, LOC106315298, LOC106304259, LOC106294816, LOC106325895, LOC106329002, LOC106298290, LOC106296221, LOC106300883, LOC106300946, LOC106299256, LOC106298718, LOC106301441,
LOC106295279, LOC106307365, LOC106325170, LOC106294117, LOC106315302, LOC106334479, LOC106318329, LOC106294565, LOC106295431, LOC106325356, LOC106334579

Targets with a motif in a conserved element (1037):
LOC106308378 LOC106304840 LOC106318146 LOC106309941 LOC106296524 LOC106339513 LOC106334202 LOC106317724 LOC106300871 LOC106322982 LOC106299279 LOC106333784 LOC106325282 LOC106332646 LOC106327900 LOC106293846 LOC106334452 LOC106327177 LOC106301089 LOC106300372 LOC106295123 LOC106303148 LOC106295994 LOC106328285 LOC106326975
LOC106337649 LOC106325146 LOC106301189 LOC106310169 LOC106311259 LOC106333475 LOC106333570 TRNAI-AAU LOC106308062 LOC106343108 LOC106331597 LOC106313505 LOC106301771 LOC106306673 LOC106342961 LOC106294753 LOC106328525 LOC106319814 LOC106305967 LOC106292339 LOC106295850 LOC106301478 LOC106301241 LOC106311948 LOC106325656
LOC106336393 LOC106343991 LOC106325675 LOC106324759 LOC106303100 LOC106330169 LOC106333547 LOC106307308 LOC106299136 LOC106336510 LOC106318762 LOC106334534 LOC106341434 LOC106344026 LOC106331593 LOC106335301 LOC106313212 LOC106292676 LOC106323915 LOC106318289 LOC106303595 LOC106301042 LOC106324688 LOC106322721 LOC106318684
LOC106316057 LOC106300974 LOC106334564 LOC106292554 LOC106317935 LOC106311515 LOC106334805 LOC106300338 LOC106318894 LOC106336234 LOC106310449 LOC106341803 LOC106326717 LOC106311465 LOC106292268 LOC106335282 LOC106301109 LOC106313229 LOC106299712 LOC106321782 LOC106329551 LOC106295768 LOC106300608 LOC106334489 LOC106329248
LOC106317832 LOC106296912 LOC106312815 LOC106304381 LOC106311768 LOC106313426 LOC106295708 LOC106331981 LOC106299418 LOC106302107 LOC106314535 LOC106337252 LOC106337966 LOC106310531 LOC106303723 LOC106297607 LOC106329853 LOC106304708 LOC106336123 LOC106315723 LOC106329575 LOC106344282 LOC106300292 LOC106327352 LOC106331957
LOC106300070 LOC106313842 LOC106334535 LOC106335883 LOC106342603 LOC106296216 LOC106323521 LOC106323411 LOC106334672 LOC106312693 LOC106343717 LOC106316243 LOC106309730 LOC106330162 LOC106311347 LOC106310523 LOC106337962 LOC106299301 LOC106341889 LOC106334497 LOC106306198 LOC106343525 LOC106298178 LOC106316709 LOC106334768
LOC106342111 LOC106337309 LOC106300609 LOC106309797 LOC106294920 LOC106306455 LOC106342802 LOC106297928 LOC106320562 LOC106306364 LOC106318914 LOC106302878 LOC106294141 LOC106313377 LOC106313275 LOC106294132 LOC106314577 LOC106320130 LOC106337099 LOC106294815 LOC106329913 LOC106309884 LOC106306416 LOC106327819 LOC106331691
LOC106313759 TRNAK-CUU LOC106292856 LOC106292528 LOC106329735 LOC106292648 LOC106310384 LOC106340814 LOC106297867 LOC106306454 LOC106313330 LOC106306170 LOC106300897 LOC106294481 LOC106307653 LOC106316078 LOC106334508 LOC106315736 LOC106309783 LOC106316791 LOC106306603 LOC106339468 LOC106343650 LOC106303976 LOC106314975
LOC106292571 LOC106342732 LOC106294097 LOC106303644 LOC106292916 LOC106330093 LOC106330439 LOC106337017 LOC106308342 LOC106318049 LOC106334998 LOC106331083 LOC106318429 LOC106301602 LOC106292659 LOC106316407 LOC106292317 LOC106300812 LOC106328964 LOC106315949 LOC106342407 LOC106336830 LOC106325253 LOC106344717 LOC106311565
LOC106343421 LOC106333359 LOC106309734 LOC106318396 LOC106326620 LOC106333940 LOC106311043 LOC106327639 TRNAL-CAG LOC106333282 LOC106317572 LOC106336107 LOC106329053 LOC106317091 TRNAV-CAC LOC106325051 LOC106327974 LOC106319344 LOC106300447 LOC106318592 LOC106323983 LOC106312555 LOC106327350 LOC106313691 LOC106334453
LOC106306898 LOC106297772 LOC106299506 LOC106322785 LOC106309735 LOC106337328 LOC106334471 LOC106323285 TRNAS-UGA LOC106324264 LOC106295301 LOC106313521 LOC106335064 LOC106325137 LOC106307674 LOC106293457 LOC106333961 LOC106334540 LOC106327753 LOC106313700 LOC106342016 LOC106314092 LOC106304035 LOC106303288 LOC106328077
LOC106318144 LOC106319456 LOC106294787 LOC106326159 LOC106342731 LOC106329096 LOC106324615 LOC106342173 LOC106306888 LOC106340332 LOC106304524 LOC106296245 LOC106343915 LOC106341960 LOC106342663 LOC106295377 LOC106304208 LOC106310089 LOC106309058 LOC106328476 LOC106335103 LOC106322712 LOC106331453 LOC106333155 LOC106336172
LOC106327687 LOC106332677 LOC106342068 LOC106293015 LOC106324917 LOC106298737 LOC106342526 LOC106297892 LOC106333284 LOC106343999 LOC106330540 LOC106310804 LOC106315803 LOC106339132 LOC106292330 LOC106344828 LOC106317925 LOC106334578 LOC106328081 LOC106301058 LOC106323462 LOC106326116 LOC106326774 LOC106337627 LOC106334502
LOC106296206 LOC106300165 LOC106331667 LOC106334979 LOC106324051 LOC106312942 LOC106332157 LOC106330473 LOC106334387 LOC106300885 LOC106304347 LOC106328627 LOC106326356 LOC106299887 LOC106339640 LOC106299521 LOC106341201 LOC106333984 LOC106329464 LOC106331471 LOC106319238 LOC106342590 LOC106297660 LOC106335331 LOC106345138
LOC106327874 LOC106343120 LOC106310970 LOC106341270 LOC106337488 LOC106344736 LOC106311092 LOC106318413 LOC106341925 LOC106336317 LOC106325863 LOC106301659 LOC106306602 LOC106295373 LOC106335284 LOC106303843 LOC106312382 LOC106310782 LOC106306000 LOC106296137 LOC106341563 LOC106300593 LOC106332090 LOC106332853 LOC106326716
LOC106314617 LOC106338802 LOC106313569 LOC106292647 LOC106343364 LOC106310490 LOC106294587 LOC106307936 LOC106300876 LOC106292722 LOC106294833 LOC106341321 LOC106293021 LOC106301314 LOC106295758 LOC106296563 LOC106305100 LOC106301501 LOC106311301 LOC106326454 LOC106304623 LOC106340873 LOC106307532 LOC106336022 LOC106297233
LOC106327564 LOC106312203 LOC106315487 LOC106323232 LOC106307665 LOC106295569 LOC106295195 LOC106306592 LOC106343400 LOC106292674 LOC106296869 LOC106295608 LOC106313271 LOC106305510 LOC106337291 LOC106324993 LOC106296451 LOC106293409 LOC106301237 LOC106332921 LOC106294953 LOC106303579 LOC106335749 LOC106306590 LOC106300248
LOC106299329 LOC106327292 LOC106295678 LOC106302923 LOC106326797 LOC106300624 LOC106340538 LOC106294958 LOC106331884 LOC106335244 LOC106343969 LOC106307056 LOC106295614 LOC106339247 LOC106305641 LOC106309544 LOC106307332 LOC106300277 LOC106295120 LOC106299821 LOC106328717 LOC106298253 LOC106343735 LOC106316992 LOC106324742
LOC106315084 LOC106335858 LOC106315856 LOC106315193 LOC106331308 LOC106315476 LOC106335960 LOC106301077 LOC106292654 LOC106317818 LOC106313563 LOC106320147 LOC106327079 LOC106320796 LOC106301185 LOC106310495 LOC106304976 LOC106306759 LOC106324226 LOC106311842 LOC106307995 LOC106335569 LOC106327779 LOC106309487 LOC106309517
LOC106318865 LOC106297331 LOC106343254 LOC106307740 LOC106312870 LOC106309203 LOC106335382 TRNAG-GCC LOC106337097 LOC106317731 LOC106307177 LOC106307051 LOC106328724 LOC106342758 LOC106340200 LOC106312606 TRNAY-GUA TRNAS-CGA LOC106304539 LOC106327688 LOC106343510 LOC106341867 LOC106300164 LOC106322567 LOC106343046
LOC106329748 LOC106311664 LOC106333463 LOC106335072 LOC106336305 LOC106298228 LOC106325183 LOC106326578 LOC106307973 LOC106295058 LOC106301663 LOC106315814 LOC106299544 LOC106331944 LOC106318665 LOC106334731 LOC106345125 LOC106329811 LOC106319167 LOC106305272 LOC106304095 LOC106298204 LOC106311705 LOC106310775 LOC106304913
LOC106299438 LOC106299084 LOC106333941 LOC106342855 LOC106326718 LOC106321049 LOC106300327 LOC106339408 LOC106324591 LOC106312191 LOC106296934 LOC106344935 LOC106317873 LOC106343683 LOC106297969 LOC106315416 LOC106324538 LOC106315726 LOC106332932 LOC106344592 LOC106324576 LOC106324377 LOC106334624 LOC106296962 LOC106339531
LOC106343544 LOC106306969 LOC106298681 LOC106313167 LOC106325049 LOC106292328 LOC106343280 LOC106303512 LOC106321272 LOC106315521 LOC106315638 LOC106315124 LOC106311199 LOC106328548 LOC106329662 LOC106341572 LOC106307376 LOC106317805 LOC106294352 LOC106296552 LOC106326439 LOC106296562 LOC106292672 LOC106296472 LOC106305006
LOC106342301 LOC106301337 LOC106309992 LOC106311945 LOC106301281 LOC106338551 LOC106300735 LOC106338063 LOC106319094 LOC106311941 LOC106326714 LOC106305713 LOC106321094 LOC106305786 LOC106316200 LOC106301905 LOC106319467 LOC106336363 LOC106315991 LOC106292369 LOC106304114 LOC106329764 LOC106306993 LOC106292787 LOC106300185
LOC106306123 LOC106305136 LOC106311526 LOC106323909 LOC106318313 LOC106319764 LOC106316536 LOC106321048 LOC106326906 LOC106318550 TRNAI-UAU LOC106307959 LOC106321150 LOC106302020 LOC106312221 LOC106339256 LOC106305535 LOC106312874 LOC106305958 LOC106319260 LOC106322634 LOC106307558 LOC106338414 LOC106334942 LOC106295971
LOC106338826 LOC106301388 LOC106320837 LOC106312460 LOC106340063 LOC106323828 LOC106314880 LOC106305874 LOC106322896 LOC106311718 LOC106340103 LOC106318625 LOC106297349 LOC106299069 LOC106301624 LOC106317895 LOC106306352 LOC106341094 LOC106328652 LOC106326908 LOC106309492 LOC106305946 LOC106333075 LOC106342819 LOC106322967
LOC106300763 LOC106309581 LOC106301840 LOC106297028 LOC106329114 LOC106293182 LOC106337471 LOC106299542 LOC106344584 TRNAE-CUC LOC106315633 LOC106319165 LOC106294351 LOC106325505 LOC106330285 LOC106338556 LOC106294100 LOC106310275 LOC106306024 LOC106323074 LOC106292531 LOC106336592 LOC106310222 LOC106334282 LOC106325932
LOC106310629 LOC106326050 LOC106332107 LOC106301136 LOC106331966 LOC106335714 LOC106299164 LOC106313284 LOC106318163 LOC106331992 LOC106292543 LOC106309431 LOC106327618 LOC106313530 LOC106303721 LOC106307116 LOC106310350 LOC106330685 LOC106298408 LOC106303945 LOC106308572 LOC106335494 LOC106339409 LOC106293687 LOC106306841
LOC106335737 LOC106299784 LOC106338449 LOC106328963 LOC106300507 LOC106294235 LOC106339766 LOC106342546 LOC106305407 LOC106306612 LOC106327521 LOC106337179 LOC106336588 LOC106332282 LOC106307005 LOC106328945 LOC106296279 LOC106307557 LOC106299755 LOC106318549 LOC106315307 LOC106341723 LOC106311074 LOC106306250 LOC106301172
LOC106336836 LOC106327063 LOC106300414 LOC106337391 LOC106320765 LOC106306713 LOC106301444 LOC106332303 LOC106335361 LOC106340784 LOC106343490 LOC106299580 LOC106318748 LOC106313933 LOC106302228 LOC106327982 LOC106317977 LOC106339018 LOC106293943 LOC106326873 LOC106295339 LOC106294966 LOC106329104 LOC106343157 LOC106325572
LOC106328671 LOC106331911 LOC106314082 LOC106316208 LOC106310843 LOC106339937 LOC106301457 LOC106301399 LOC106309210 LOC106295262 LOC106344052 LOC106299287 LOC106343817 LOC106298161 LOC106341252 LOC106328600 LOC106293392 LOC106305835 LOC106324588 LOC106319203 LOC106301619 LOC106331082 LOC106334491 LOC106306737 LOC106299563
LOC106300834 LOC106331579 LOC106294287 LOC106315447 LOC106317783 LOC106328818 LOC106331237 LOC106293530 LOC106297339 LOC106295022 LOC106296005 LOC106328404 LOC106325370 LOC106320748 LOC106311938 LOC106315175 LOC106301953 LOC106307871 LOC106315859 LOC106306147 LOC106313515 LOC106327038 LOC106316661 LOC106304861 LOC106305983
LOC106312178 LOC106318921 LOC106292616 LOC106293507 LOC106300582 LOC106294090 LOC106340878 LOC106329172 LOC106322443 LOC106335953 LOC106304503 LOC106298307 LOC106310917 LOC106332812 LOC106296550 LOC106323245 LOC106295317 LOC106294926 LOC106324785 LOC106312136 LOC106303514 LOC106318319 LOC106329787 LOC106337078 LOC106333379
LOC106300383 LOC106301342 LOC106296269 LOC106332194 LOC106332940 LOC106342015 LOC106292822 LOC106332325 LOC106302116 LOC106294579 LOC106296733 LOC106321172 LOC106342846 LOC106300449 LOC106326941 LOC106325178 LOC106300938 LOC106318045 LOC106296237 LOC106309681 LOC106311943 LOC106296085 LOC106336629 LOC106335379 LOC106335713
LOC106292591 LOC106330909 LOC106302013 LOC106341725 LOC106315812 LOC106330290 TRNAA-CGC LOC106316398 LOC106316565 LOC106313420 LOC106317057 LOC106305902 LOC106319440 LOC106309938 LOC106327392 LOC106316434 LOC106327005 LOC106331413 LOC106305979 LOC106334996 LOC106335198 LOC106327523 atp9 LOC106311481 LOC106344884
LOC106336161 LOC106328379 LOC106331061 LOC106331508 LOC106306469 LOC106303506 LOC106330901 LOC106320206 LOC106344892 LOC106305710 LOC106337118 LOC106295663 LOC106326609 LOC106338353 LOC106294980 LOC106309866 LOC106296969 LOC106328142 LOC106314494 LOC106311981 LOC106318249 LOC106328438 LOC106336554 LOC106334793 LOC106325809
LOC106319480 LOC106306975 LOC106336553 LOC106343183 LOC106335334 LOC106313610 LOC106329210 LOC106294101 LOC106306125 LOC106342559 LOC106341079 LOC106292196 LOC106314102 LOC106333583 LOC106339793 LOC106312642 LOC106292975 LOC106294568 LOC106345027 LOC106318334 LOC106306546 LOC106307371 LOC106320422 orf101e LOC106317505
LOC106343246 LOC106342832 LOC106334856 LOC106311845 LOC106319385 LOC106305599 TRNAA-AGC LOC106331323 LOC106307865 LOC106343793 LOC106310164 LOC106324745 LOC106302011 LOC106335860 LOC106322048 LOC106295486 LOC106293163 LOC106326844 LOC106302914 LOC106308005 LOC106310103 LOC106332208 LOC106327826 LOC106335928 LOC106316387
LOC106339281 LOC106306730 LOC106294698 LOC106315179 LOC106311915 LOC106311840 LOC106310059 LOC106335165 LOC106307523 LOC106314800 LOC106340634 LOC106311907 LOC106306236 LOC106312480 LOC106340728 LOC106308777 LOC106295451 LOC106325037 LOC106328505 LOC106337396 LOC106304214 LOC106313887 LOC106316777 LOC106328401 LOC106336010
LOC106294964 LOC106341597 LOC106303759 LOC106325289 LOC106303615 LOC106300110 LOC106294464 LOC106292725 LOC106306965 LOC106317958 LOC106320079 LOC106311406 LOC106335098 LOC106305894 LOC106294657 LOC106326489 LOC106342604 LOC106307592 LOC106315502 LOC106300957 LOC106309576 LOC106339406 LOC106341048 LOC106296556 LOC106292771
LOC106318097 LOC106335067 LOC106315746 LOC106314043 LOC106342541 LOC106342519 LOC106339284 LOC106326976 LOC106296548 LOC106298579 LOC106324205 LOC106311636 LOC106312137 LOC106342021 LOC106341598 LOC106343949 LOC106342359 LOC106335186 LOC106327291 LOC106343903 LOC106344982 LOC106307436 LOC106324582 LOC106299918 LOC106341662
LOC106293241 LOC106312847 LOC106312646 LOC106324872 LOC106323237 LOC106335644 LOC106327867 LOC106316825 LOC106335720 LOC106301683 LOC106301528 LOC106327289
